Organism: Solanum tuberosum
Source: MapMan bin assignment (PLAZA 5.0)

Genes assigned to this bin (1):
- LOC102583887 (desumoylating isopeptidase 1)

MapMan bin: Protein homeostasis > ubiquitin-proteasome system > ubiquitin-fold protein deconjugation > SUMO deconjugation > peptidase (DeSI)
Identifier: 19.2.3.2.5
Parent bin: Protein homeostasis > ubiquitin-proteasome system > ubiquitin-fold protein deconjugation > SUMO deconjugation
